Clusters of the STRING functional association network
Organism: Myroides odoratimimus

Mixed, incl. Folate biosynthesis, and Pantothenate and CoA biosynthesis: ribB, ALU24737.1, pncB, ALU24902.1, ALU24918.1, ALU24938.1, ribH, ALU24988.1, ALU25358.1, ALU25414.1, ALU25599.1, nadD, ALU25741.1, panD, panC, ALU25744.1, ALU25755.1, ALU25836.1, ALU25847.1, ALU25850.1, ppnK, ALU26198.1, coaX, queE, coaD, panB, ALU26827.1, folE, coaE, ALU27161.1, ALU27412.1, ALU27539.1, ALU27565.1, cobB, ALU27644.1, ribB-2, ALU28194.1
Folate biosynthesis, and Riboflavin metabolism: ribB, ALU24737.1, pncB, ALU24902.1, ALU24938.1, ribH, ALU24988.1, ALU25414.1, ALU25599.1, nadD, ALU25755.1, ALU25836.1, ALU25847.1, ALU25850.1, ppnK, ALU26198.1, queE, ALU26827.1, folE, ALU27161.1, ALU27412.1, ALU27539.1, ALU27565.1, cobB, ribB-2
Riboflavin metabolism, and Nicotinate and nicotinamide metabolism: ribB, pncB, ALU24938.1, ribH, ALU24988.1, ALU25414.1, nadD, ALU25836.1, ALU25847.1, ppnK, ALU26827.1, ALU27539.1, cobB, ribB-2
Riboflavin metabolic process: ribB, ribH, ALU25836.1, ALU27539.1, ribB-2
rRNA-binding: rplO, rpmD, rplR, rplF, rplE, rplX, rplN, rpsQ, rpmC, rplP, rplV, rplW, rplC
Mixed, incl. Large ribosomal subunit, and Nucleotide-binding alpha-beta plait domain superfamily: rplO, rpmD, rplR, rplF, rpmC, rplV, rplW, rplC
Nicotinate and nicotinamide metabolism: pncB, ALU24938.1, ALU24988.1, ALU25414.1, nadD, ppnK, cobB
Folate biosynthesis: ALU24737.1, ALU24902.1, ALU25599.1, ALU25755.1, ALU25850.1, ALU26198.1, queE, folE, ALU27161.1, ALU27412.1, ALU27565.1
Folate biosynthesis: ALU24902.1, ALU25755.1, ALU25850.1, queE, folE, ALU27161.1
Folate biosynthesis, and Deoxynucleoside kinase: ALU24737.1, ALU25599.1, ALU26198.1, ALU27412.1, ALU27565.1
Pantothenate and CoA biosynthesis: ALU24918.1, ALU25358.1, ALU25741.1, panD, panC, ALU25744.1, coaX, coaD, panB, coaE, ALU27644.1, ALU28194.1
Pantothenate biosynthesis, and Lysylphosphatidylglycerol synthase TM region: ALU25741.1, panD, panC, ALU25744.1, panB, ALU28194.1
Coenzyme A biosynthetic process, and Phosphoric diester hydrolase activity: ALU24918.1, ALU25358.1, coaX, coaD, coaE, ALU27644.1
Vitamin B6 metabolic process, and Alpha/beta hydrolase fold: ALU25835.1, ALU26155.1, pdxJ, ALU26157.1, ALU26700.1, pdxH
Biotin metabolic process, and Aromatic amino acid beta-eliminating lyase/threonine aldolase: kbl, ALU26025.1, bioB, ALU26807.1, ALU27284.1, ALU27531.1, ALU27957.1, ALU27958.1, bioD, ALU27960.1
Aromatic amino acid beta-eliminating lyase/threonine aldolase, and Aminotransferase, class-II, pyridoxal-phosphate binding site: kbl, ALU26025.1, ALU26807.1, ALU27284.1, ALU27531.1
Biotin metabolic process, and Ferritin-like superfamily: bioB, ALU27957.1, ALU27958.1, bioD, ALU27960.1
Mixed, incl. tRNA threonylcarbamoyladenosine modification, and Protein methyltransferase activity: ALU25688.1, ALU26148.1, ALU26938.1, ALU26939.1, ALU26940.1, ALU26941.1, ALU26942.1, ALU26943.1, tsaD, mgsA, ALU26991.1, ALU26992.1, ALU27091.1, ALU27269.1, ALU27270.1, ALU27271.1, miaA, ALU28089.1, ALU28091.1, ALU28092.1, pcm
Mixed, incl. tRNA threonylcarbamoyladenosine modification, and HDIG domain: ALU25688.1, ALU26148.1, ALU26938.1, ALU26939.1, ALU26940.1, ALU26941.1, ALU26942.1, ALU26943.1, tsaD, mgsA, ALU26991.1, ALU26992.1, ALU27091.1, ALU27269.1, ALU27270.1, ALU27271.1
Mixed, incl. PUA-like superfamily, and AI-2E family transporter: ALU26938.1, ALU26939.1, ALU26940.1, ALU26941.1, ALU26942.1, ALU26943.1
tRNA threonylcarbamoyladenosine modification: ALU26148.1, tsaD, ALU26991.1, ALU26992.1, ALU27091.1
Mixed, incl. Ion channel, and carboxyl-O-methyltransferase activity: miaA, ALU28089.1, ALU28091.1, ALU28092.1, pcm
Mixed, incl. Lipocalin-like, and ATP-dependent DNA helicase RecG/Transcription-repair-coupling factor: def-2, ALU25677.1, ALU25678.1, ALU25679.1, ALU28305.1, recG, ALU27088.1
KOW (Kyprides, Ouzounis, Woese) motif., and tRNA-binding: rplE, rplX, rplN, rpsQ, rplP
Mixed, incl. Thioredoxin-like superfamily, and Heavy metal-associated domain superfamily: ALU28245.1, ALU25366.1, ALU25367.1, ALU25368.1, ALU25369.1, ALU25370.1, ALU25371.1, ALU25372.1, ALU25509.1, ALU25510.1, ALU25511.1, ybeY, ALU25868.1, ALU26115.1, ALU26309.1, tilS, ALU26350.1, ALU26354.1, truA, ALU26470.1, ALU26665.1, ALU26683.1, ALU26982.1, ALU27287.1, merA, ALU27463.1, ALU27464.1, ALU27465.1, ALU27561.1, ALU27629.1, ALU27786.1, ALU27787.1, ALU27788.1, ALU27789.1, msrA, ALU28180.1, ALU28181.1, ALU28187.1, ALU28205.1, ALU28207.1, ALU28232.1, ALU28233.1, ALU28234.1, ALU28235.1
Mixed, incl. Heavy metal-associated domain superfamily, and AhpC/TSA family: ALU28245.1, ALU25509.1, ALU25510.1, ALU25511.1, ALU26309.1, tilS, ALU26350.1, ALU26665.1, ALU26683.1, ALU26982.1, merA, ALU27463.1, ALU27464.1, ALU27465.1, ALU27561.1, ALU27629.1, msrA, ALU28180.1, ALU28181.1, ALU28187.1, ALU28232.1, ALU28233.1, ALU28234.1, ALU28235.1
Mixed, incl. AhpC/TSA family, and Thioredoxin-like domain: ALU28245.1, ALU25509.1, ALU25510.1, ALU25511.1, tilS, ALU26350.1, ALU26665.1, ALU27561.1, msrA, ALU28180.1, ALU28181.1, ALU28187.1
Oxidoreductase activity, acting on a sulfur group of donors, disulfide as acceptor, and Thioredoxin-like fold: ALU28245.1, tilS, ALU26350.1, ALU27561.1, msrA, ALU28187.1
Heavy-metal-associated, conserved site, and Heavy-metal-associated domain: merA, ALU27463.1, ALU27464.1, ALU27465.1, ALU28232.1, ALU28233.1, ALU28234.1, ALU28235.1
Mixed, incl. Rhodanese-like domain, and Sulphur transport: ALU25366.1, ALU25367.1, ALU25368.1, ALU25369.1, ALU25370.1, ALU25371.1, ALU25372.1, ybeY, ALU25868.1, ALU26115.1, ALU26354.1, truA, ALU26470.1, ALU27287.1, ALU28205.1, ALU28207.1
Rhodanese-like domain, and Type 1 protein exporter: ALU25370.1, ybeY, ALU25868.1, ALU26115.1, ALU26354.1, truA, ALU26470.1, ALU27287.1, ALU28205.1, ALU28207.1
Sulfur dioxygenase activity, and tRNA pseudouridine synthesis: ALU25370.1, ybeY, ALU25868.1, truA, ALU27287.1
Mixed, incl. Sulphur transport, and Thioredoxin: ALU25366.1, ALU25367.1, ALU25368.1, ALU25369.1, ALU25371.1, ALU25372.1
Mixed, incl. Thiamine metabolism, and ThiF family: ALU25340.1, thiC, ALU25342.1, ALU25343.1, thiE, thiG, thiH, ALU25347.1, thiL, rsgA, ALU27061.1, ALU27286.1, ALU28160.1, ALU28161.1, ALU28162.1, ALU28163.1, ALU28164.1, ALU28165.1, ALU28166.1, ALU28167.1, ALU28168.1, ALU28169.1, ALU28172.1
Thiamine biosynthetic process, and ThiF family: ALU25340.1, thiC, ALU25342.1, ALU25343.1, thiE, thiG, thiH, ALU25347.1, ALU27061.1, ALU28161.1, ALU28162.1
Thiamine biosynthetic process: thiC, ALU25342.1, ALU25343.1, thiE, thiG, thiH
Mixed, incl. tRNA 3-end processing, and Ubiquitin-like modifier activating enzyme activity: ALU28160.1, ALU28163.1, ALU28164.1, ALU28165.1, ALU28166.1, ALU28167.1, ALU28168.1
Mixed, incl. Iron-sulfur cluster assembly, and Selenocompound metabolism: ALU24700.1, ALU24701.1, tpx, ALU24703.1, ALU24704.1, ALU24705.1, ALU24943.1, ALU24944.1, ALU25332.1, ALU25333.1, ALU25385.1, ALU25386.1, ALU25387.1, ALU25388.1, ALU25421.1, ALU25470.1, ALU25651.1, ALU28302.1, sufC, ALU25653.1, ALU28303.1, ALU25660.1, ALU25661.1, ALU25663.1, ALU25916.1, ALU26152.1, ALU26312.1, ALU26367.1, ALU26645.1, ALU26759.1, AS202_14745, ALU27341.1, ALU27342.1, ALU28371.1, ALU27921.1
Mixed, incl. Iron-sulfur cluster assembly, and Disulfide oxidoreductase activity: ALU24700.1, ALU24701.1, tpx, ALU24703.1, ALU24704.1, ALU24705.1, ALU24943.1, ALU24944.1, ALU25332.1, ALU25333.1, ALU25385.1, ALU25386.1, ALU25387.1, ALU25388.1, ALU25421.1, ALU25470.1, ALU25651.1, ALU28302.1, sufC, ALU25653.1, ALU28303.1, ALU25660.1, ALU25661.1, ALU25663.1, ALU25916.1, ALU26152.1, ALU26312.1, ALU26645.1, ALU26759.1, ALU27921.1
Iron-sulfur cluster assembly, and Pyridine nucleotide-disulphide oxidoreductase: ALU24943.1, ALU25385.1, ALU25386.1, ALU25387.1, ALU25388.1, ALU25651.1, ALU28302.1, sufC, ALU25653.1, ALU28303.1, ALU25660.1, ALU25661.1, ALU25663.1, ALU25916.1, ALU26152.1, ALU26645.1, ALU27921.1
